L-threonine degradation via oxydo-reductase pathway in Dyella thiooxydans

Class: Amino-acid degradation. Proteins placed by automatic annotation (unreviewed entries).

Sub-pathway: glycine from L-threonine
Step 1 of 2: L-threonine 3-dehydrogenase (EC 1.1.1.103). Genes: tdh (ATSB10_02430, A0A160MY06)
  L-threonine + NAD(+) = (2S)-2-amino-3-oxobutanoate + NADH + H(+) [RHEA:13161]
Step 2 of 2: glycine C-acetyltransferase (EC 2.3.1.29). Genes: kbl (ATSB10_02410, A0A161J1Z7)
  glycine + acetyl-CoA = (2S)-2-amino-3-oxobutanoate + CoA [RHEA:20736]
